A KEGG organism pathway
Organism: Cavia porcellus (domestic guinea pig) (Eukaryotes > Animals > Mammals > Rodents)
Genes are placed on KEGG's reference pathway by orthology. The organism may not use every step.

[Genes]
100716672: C-C chemokine receptor type 5 [K04180]
Cxcr4 (100731341): LOW QUALITY PROTEIN: C-X-C chemokine receptor type 4 [K04189]
Cd4 (100734494): T-cell surface glycoprotein CD4 [K06454]
Cd209 (100715309): CD209 antigen [K06563]
100715591: CD209 antigen-like protein E [K06563]
100715879: CD209 antigen-like protein E [K06563]
100716160: CD209 antigen-like protein E [K06563]
100716447: CD209 antigen-like protein C [K06563]
100717455: LOW QUALITY PROTEIN: CD209 antigen-like protein E [K06563]
100728135: CD209 antigen-like protein C [K06563]
100728416: CD209 antigen-like protein E [K06563]

The pathway described above: Virion - Human immunodeficiency virus - Cavia porcellus (domestic guinea pig)
KEGG pathway cpoc03260
Class: Genetic Information Processing > Information processing in viruses
